One subsystem of EMBL GEMs Halomonas daqiaonensis CGMCC 1 9150, a genome-scale metabolic model of Halomonas daqiaonensis CGMCC 1 9150: 11 reactions and 8 genes.
The model file names no subsystems; reactions are grouped by the subsystem or pathway that their identifiers have in BiGG, VMH, KEGG or MetaCyc, so a group may be only a fragment of its pathway.

reaction | equation | compartment | EC | gene rule | PMID
Murein D,D-carboxypeptidase (murein5p3p) (periplasm) | H2O + Two linked disacharide pentapeptide and tripeptide murein units (uncrosslinked, middle of chain) → D-Alanine + Two linked disacharide tetrapeptide and tripeptide murein units (uncrosslinked, middle of chain) | periplasm | 3.4.16.4 | WP_089711031.1 or WP_089711231.1 or WP_089713554.1 | -
Murein polymerizing transglycosylase | 2 Undecaprenyl-diphospho-N-acetylmuramoyl-(N-acetylglucosamine)-L-ala-D-glu-meso-2,6-diaminopimeloyl-D-ala-D-ala [cytosol] → 2 H+ [cytosol] + 2 Undecaprenyl diphosphate [cytosol] + Two linked disacharide pentapeptide murein units (uncrosslinked, middle of chain) [periplasm] | several | - | WP_089712705.1 or (WP_089712705.1 and WP_089714451.1) | -
Murein crosslinking transpeptidase 1A:(A2pm->D-ala) (periplasm) | Two linked disacharide pentapeptide murein units (uncrosslinked, middle of chain) → D-Alanine + Two disacharide linked murein units, pentapeptide crosslinked tetrapeptide (A2pm->D-ala) (middle of chain) | periplasm | - | WP_089710543.1 or WP_089711239.1 or WP_089712705.1 | -
Murein D,D-carboxypeptidase (murein5px4p) (periplasm) | H2O + Two disacharide linked murein units, pentapeptide crosslinked tetrapeptide (A2pm->D-ala) (middle of chain) → D-Alanine + Two disacharide linked murein units, tetrapeptide corsslinked tetrapeptide (A2pm->D-ala) (middle of chain) | periplasm | 3.4.16.4 | WP_089711031.1 or WP_089711231.1 or WP_089713554.1 | -
Murein crosslinking transpeptidase 1B:(A2pm->A2pm) (periplasm) | Two linked disacharide pentapeptide murein units (uncrosslinked, middle of chain) → D-Alanyl-D-alanine + Two disacharide linked murein units, pentapeptide corsslinked tripeptide (A2pm->A2pm) (middle of chain) | periplasm | - | WP_089712705.1 | -
Murein L,D-carboxypeptidase (murein5px3p) (periplasm) | H2O + Two disacharide linked murein units, pentapeptide corsslinked tripeptide (A2pm->A2pm) (middle of chain) → D-Alanyl-D-alanine + Two disacharide linked murein units, tripeptide crosslinked tripeptide (A2pm->A2pm) (middle of chain) | periplasm | 3.4.17.13 | - | -
Murein D,D-carboxypeptidase (murein5p5p) (periplasm) | H2O + Two linked disacharide pentapeptide murein units (uncrosslinked, middle of chain) → D-Alanine + Two linked disacharide pentapeptide and tetrapeptide murein units (uncrosslinked, middle of chain) | periplasm | 3.4.16.4 | WP_089711031.1 or WP_089711231.1 or WP_089713554.1 | -
Murein D,D-carboxypeptidase (murein5p4p) (periplasm) | H2O + Two linked disacharide pentapeptide and tetrapeptide murein units (uncrosslinked, middle of chain) → D-Alanine + Two linked disacharide tetrapeptide murein units (uncrosslinked, middle of chain) | periplasm | 3.4.16.4 | WP_089711031.1 or WP_089711231.1 or WP_089713554.1 | -
Murein polymerizing transglycosylase 2 (three linked units) | Undecaprenyl-diphospho-N-acetylmuramoyl-(N-acetylglucosamine)-L-ala-D-glu-meso-2,6-diaminopimeloyl-D-ala-D-ala [cytosol] + Two linked disacharide pentapeptide murein units (uncrosslinked, middle of chain) [periplasm] → H+ [cytosol] + Undecaprenyl diphosphate [cytosol] + Three linked disacharide pentapeptide murein units (uncrosslinked, middle of chain) [periplasm] | several | - | WP_089712705.1 or WP_089715462.1 or (WP_089712705.1 and WP_089714451.1) | -
Murein crosslinking transpeptidase 1A:(A2pm->D-ala) (periplasm) | Three linked disacharide pentapeptide murein units (uncrosslinked, middle of chain) → 2 D-Alanine + Three disacharide linked murein units (pentapeptide crosslinked tetrapeptide (A2pm->D-ala) tetrapeptide corsslinked tetrapeptide (A2pm->D-ala)) (middle of chain) | periplasm | - | WP_089710543.1 or WP_089711239.1 or WP_089712705.1 | -
Murein D,D-carboxypeptidase (murein5px4px4p) (periplasm) | H2O + Three disacharide linked murein units (pentapeptide crosslinked tetrapeptide (A2pm->D-ala) tetrapeptide corsslinked tetrapeptide (A2pm->D-ala)) (middle of chain) → D-Alanine + Three disacharide linked murein units (tetrapeptide crosslinked tetrapeptide (A2pm->D-ala) & tetrapeptide corsslinked tetrapeptide (A2pm->D-ala)) (middle of chain) | periplasm | 3.4.16.4 | WP_089711031.1 or WP_089711231.1 or WP_089713554.1 | -

Genes: WP_089710543.1, WP_089711239.1, WP_089712705.1, WP_089711031.1, WP_089711231.1, WP_089713554.1, WP_089714451.1, WP_089715462.1

Subsystem: Murein Biosynthesis